Vesicle trafficking > post-Golgi trafficking > target membrane fusion > membrane fusion complexes > Qa-type SNARE components > SYP3-group component
Citrus clementina, MapMan bin assignment (PLAZA 5.0)

Identifier: 22.3.5.1.1.3
Parent bin: Vesicle trafficking > post-Golgi trafficking > target membrane fusion > membrane fusion complexes > Qa-type SNARE components

Genes assigned to this bin (3):
- LOC18045479 (syntaxin-31)
- LOC18055066 (syntaxin-32)
- LOC18055653 (syntaxin-32)
